KDO(2)-lipid A biosynthesis in Methylobacterium oryzae CBMB20

Class: Glycolipid biosynthesis. Proteins placed by automatic annotation (unreviewed entries).

Other members. Genes: acpP (MOC_2304, A0A089Q653)
